# mTOR signaling pathway - Brachyistius frenatus (kelp perch)
KEGG pathway bfre04150
Organism: Brachyistius frenatus (kelp perch) (Eukaryotes > Animals > Fishes > other Teleostei)
Derived from the reference map by orthology, which does not show that the pathway is active here.
Class: Environmental Information Processing > Signal transduction

The mammalian (mechanistic) target of rapamycin (mTOR) is a highly conserved serine/threonine protein kinase, which exists in two complexes termed mTOR complex 1 (mTORC1) and 2 (mTORC2). mTORC1 contains mTOR, Raptor, PRAS40, Deptor, mLST8, Tel2 and Tti1. mTORC1 is activated by the presence of growth factors, amino acids, energy status, stress and oxygen levels to regulate several biological processes, including lipid metabolism, autophagy, protein synthesis and ribosome biogenesis. On the other hand, mTORC2, which consists of mTOR, mSin1, Rictor, Protor, Deptor, mLST8, Tel2 and Tti1, responds to growth factors and controls cytoskeletal organization, metabolism and survival.

Interactions and regulation (reference wiring, genes placed by orthology)
* Key: -> activation, -| inhibition, => induced expression, =| repressed expression, --- binding, -+- dissociation, ..> indirect effect, -/- lost interaction, ... state change.
* L-Leucine -| sesn2
* sesn2 -| mios group (mios, seh1l, wdr24, wdr59, sec13)
* mios group -| depdc5/nprl2/nprl3
* depdc5/nprl2/nprl3 -| rraga
* rraga --- rragcb/rragca/rragd
* L-Arginine -| castor1
* castor1 -| mios group
* castor1 --- castor2
* slc7a5/138615429 [SLC7A5] --- slc3a2a/slc3a2b/138625486 [SLC3A2]
* AMP -> prkaa2/prkaa1
* prkaa2/prkaa1 -> the complex of tsc1a/tsc1b/tsc2 + tbc1d7 (phosphorylation)
* prkaa2/prkaa1 -| mtor (phosphorylation)
* the complex of tsc1a/tsc1b/tsc2 + tbc1d7 -| 138617439 [RHEB]/138626406 [RHEB]
* 138617439 [RHEB]/138626406 [RHEB] -> mtor
* mtor --- mlst8; telo2; rptor; tti1
* mtor -> clip1a/clip1b; grb10b/138623764 [GRB10]; lpin2 group (lpin2, lpin1a, lpin1b, 138619687 [LPIN], 138628286 [LPIN]); rps6kb1a/138624724 [RPS6KB]/138632298 [RPS6KB] (phosphorylation)
* mtor -| ulk1b/ulk1a/ulk2 (phosphorylation)
* telo2 --- tti1
* rps6kb1a/138624724 [RPS6KB]/138632298 [RPS6KB] -> eif4ba; rps6 (phosphorylation)
* the complex of stk11 + strada/stradb + cab39l1/cab39/cab39l -> prkaa2/prkaa1 (phosphorylation)
* slc38a9 -> lamtor1 group (lamtor1, lamtor2, lamtor3, lamtor4)
* lamtor1 group -> the complex of rraga + rragcb/rragca/rragd
* the complex of rraga + rragcb/rragca/rragd -> mtor
* atp6v1ab group (atp6v1ab, atp6v1b2b, atp6v1b2a, atp6v1c1b, atp6v1d, atp6v1e1a, atp6v1e1b, atp6v1f, atp6v1g1, atp6v1h, 138629504 [ATPeV1A], 138635004 [ATPeV1C], 138635933 [ATPeV1C]) -> lamtor1 group
* fnip1 --- flcn
* the complex of flcn + fnip1 -> the complex of rraga + rragcb/rragca/rragd
* skp2 -| rraga (ubiquitination)
* rnf152 -| rraga (ubiquitination)
* wnt1 group (wnt1, wnt3a, wnt4b, wnt4, wnt5b, wnt5a, wnt6b, wnt7bb, wnt7ba, wnt7aa, wnt7ab, wnt9a, wnt9b, wnt10b, wnt10a, wnt11, wnt16, 138619996 [WNT8]) -> the complex of fzd7a group (fzd7a, fzd1, fzd2, fzd3a, fzd4, fzd6, fzd10, fzd9b, 138634366 [FZD1_7], 138618182 [FZD3]) + lrp5/lrp6
* the complex of fzd7a group + lrp5/lrp6 -> 138624295 [DVL]/138625261 [DVL]
* 138624295 [DVL]/138625261 [DVL] -| gsk3ba
* gsk3ba -> the complex of tsc1a/tsc1b/tsc2 + tbc1d7 (phosphorylation)
* tnfa -> tnfrsf1a/138615432 [TNFRSF1A]
* tnfrsf1a/138615432 [TNFRSF1A] -> ikbkb
* ikbkb -| the complex of tsc1a/tsc1b/tsc2 + tbc1d7 (phosphorylation)
* fzd7a group --- lrp5/lrp6
* ddit4/138617593 [DDIT4] -> the complex of tsc1a/tsc1b/tsc2 + tbc1d7
* deptor/138629873 [DEPTOR] -| mtor
* ptenb/138617632 [PTEN] -| Phosphatidylinositol-3,4,5-trisphosphate (phosphorylation)
* Phosphatidylinositol-3,4,5-trisphosphate -> pdpk1b
* pdpk1b -> akt3a group (akt3a, akt2, akt1, akt3b) (phosphorylation)
* akt3a group -> 138632389 [IKBKA]
* akt3a group -| akt1s1; the complex of tsc1a/tsc1b/tsc2 + tbc1d7 (phosphorylation)
* akt1s1 -| rptor; mtor
* 138632389 [IKBKA] -> mtor (phosphorylation)
* mtor --- 138621553 [RICTOR]
* mtor -> rhoca group (rhoca, rhoab, 138614245 [RHOA], 138623641 [RHOA], 138636900 [RHOA], 138637255 [RHOA]); prkcab group (prkcab, prkcg, 138629992 [PRKCA], 138615867 [PRKCB]); sgk2b/sgk1/138634182 [SGK1] (phosphorylation)
* 138621553 [RICTOR] --- mapkap1; prr5a/prr5l/138621736 [PRR5]
* igf1 group (igf1, igf3, insb, ins) -> igf1ra group (igf1ra, insra, insrb, 138616197 [IGF1R])
* igf1ra group -> grb2b; 138631494 [IRS1]
* grb2b -> sos2/138634841 [SOS]
* sos2/138634841 [SOS] -> kras/138622813 [HRAS]/138622380 [KRAS]
* kras/138622813 [HRAS]/138622380 [KRAS] -> braf/raf1a
* braf/raf1a -> map2k1/map2k2a/map2k2b (phosphorylation)
* map2k1/map2k2a/map2k2b -> mapk1/mapk3 (phosphorylation)
* mapk1/mapk3 -> rps6ka2 group (rps6ka2, rps6kal, rps6ka3b, rps6ka1) (phosphorylation)
* mapk1/mapk3 -| the complex of tsc1a/tsc1b/tsc2 + tbc1d7 (phosphorylation)
* rps6ka2 group -| the complex of tsc1a/tsc1b/tsc2 + tbc1d7 (phosphorylation)
* 138631494 [IRS1] -> pik3cd group (pik3cd, pik3cb, pik3r1, pik3r2, pik3r3b, 138624477 [PIK3CA_B_D], 138629005 [PIK3CA_B_D], 138636727 [PIK3CA_B_D], 138623080 [PIK3R1_2_3], 138633302 [PIK3R1_2_3], 138637084 [PIK3R1_2_3]) (phosphorylation)
* pik3cd group -> Phosphatidylinositol-3,4,5-trisphosphate
* pik3cd group -> mtor (phosphorylation)
* grb10b/138623764 [GRB10] -| igf1ra group
* rps6kb1a/138624724 [RPS6KB]/138632298 [RPS6KB] -| 138631494 [IRS1] (phosphorylation)

Genes
* wnt3a (138617306): protein Wnt-3a [K00312]
* wnt4b (138619225): wingless-type MMTV integration site family, member 4 [K00408]
* wnt4 (138636535): wingless-type MMTV integration site family, member 4 [K00408]
* wnt5b (138621750): wingless-type MMTV integration site family, member 5 [K00444]
* wnt5a (138637212): wingless-type MMTV integration site family, member 5 [K00444]
* wnt6b (138620994): wingless-type MMTV integration site family, member 6 [K00445]
* wnt7bb (138619078): wingless-type MMTV integration site family, member 7 [K00572]
* wnt7ba (138621897): wingless-type MMTV integration site family, member 7 [K00572]
* wnt7aa (138623599): wingless-type MMTV integration site family, member 7 [K00572]
* wnt7ab (138635912): wingless-type MMTV integration site family, member 7 [K00572]
* 138619996: protein Wnt-8-like isoform X1 [K00714]
* pik3cd (138615393): (RefSeq) phosphatidylinositol 4,5-bisphosphate 3-kinase catalytic subunit delta isoform [K00922; EC 2.7.1.153]
* pik3cb (138619181): (RefSeq) phosphatidylinositol 4,5-bisphosphate 3-kinase catalytic subunit beta isoform [K00922; EC 2.7.1.153]
* 138624477: phosphatidylinositol 4,5-bisphosphate 3-kinase catalytic subunit alpha isoform-like [K00922; EC 2.7.1.153]
* 138629005: phosphatidylinositol 4,5-bisphosphate 3-kinase catalytic subunit alpha isoform [K00922; EC 2.7.1.153]
* 138636727: phosphatidylinositol 4,5-bisphosphate 3-kinase catalytic subunit alpha isoform-like isoform X1 [K00922; EC 2.7.1.153]
* wnt9a (138617310): wingless-type MMTV integration site family, member 9 [K01064]
* wnt9b (138630400): wingless-type MMTV integration site family, member 9 [K01064]
* 138617632: phosphatidylinositol-3,4,5-trisphosphate 3-phosphatase and dual-specificity protein phosphatase PTEN [K01110; EC 3.1.3.16, 3.1.3.48, 3.1.3.67]
* ptenb (138636879): phosphatidylinositol-3,4,5-trisphosphate 3-phosphatase and dual-specificity protein phosphatase PTEN [K01110; EC 3.1.3.16, 3.1.3.48, 3.1.3.67]
* wnt10b (138615474): wingless-type MMTV integration site family, member 10 [K01357]
* wnt10a (138621122): wingless-type MMTV integration site family, member 10 [K01357]
* wnt11 (138635297): wingless-type MMTV integration site family, member 11 [K01384]
* wnt16 (138636227): wingless-type MMTV integration site family, member 16 [K01558]
* atp6v1h (138617360): V-type H+-transporting ATPase subunit H [K02144]
* atp6v1ab (138623841): V-type H+-transporting ATPase subunit A [K02145; EC 7.1.2.2]
* 138629504: V-type H+-transporting ATPase subunit A [K02145; EC 7.1.2.2]
* atp6v1b2b (138622304): V-type H+-transporting ATPase subunit B [K02147]
* atp6v1b2a (138635506): V-type H+-transporting ATPase subunit B [K02147]
* atp6v1c1b (138619813): V-type H+-transporting ATPase subunit C [K02148]
* 138635004: V-type H+-transporting ATPase subunit C [K02148]
* 138635933: V-type H+-transporting ATPase subunit C [K02148]
* atp6v1d (138626724): V-type H+-transporting ATPase subunit D [K02149]
* atp6v1e1a (138624800): V-type H+-transporting ATPase subunit E [K02150]
* atp6v1e1b (138631063): V-type H+-transporting ATPase subunit E [K02150]
* atp6v1f (138636223): V-type H+-transporting ATPase subunit F [K02151]
* atp6v1g1 (138622275): V-type H+-transporting ATPase subunit G [K02152]
* fzd2 (138627032): frizzled 2 [K02235]
* 138618182: frizzled 3 [K02329]
* fzd3a (138623548): frizzled 3 [K02329]
* 138624295: segment polarity protein dishevelled homolog DVL-1-like [K02353]
* 138625261: segment polarity protein dishevelled homolog DVL-3-like [K02353]
* fzd4 (138615341): frizzled 4 [K02354]
* fzd6 (138622935): frizzled 6 [K02376]
* fzd7a (138620953): frizzled 1/7 [K02432]
* fzd1 (138622951): frizzled 1/7 [K02432]
* 138634366: frizzled 1/7 [K02432]
* pik3r1 (138622252): (RefSeq) phosphatidylinositol 3-kinase regulatory subunit alpha isoform X1 [K02649]
* 138623080: phosphatidylinositol 3-kinase regulatory subunit gamma-like isoform X1 [K02649]
* pik3r2 (138625244): (RefSeq) phosphatidylinositol 3-kinase regulatory subunit beta [K02649]
* 138633302: phosphatidylinositol 3-kinase regulatory subunit gamma-like [K02649]
* pik3r3b (138635335): (RefSeq) phosphoinositide-3-kinase, regulatory subunit 3b (gamma) isoform X1 [K02649]
* 138637084: phosphatidylinositol 3-kinase regulatory subunit alpha-like isoform X1 [K02649]
* prkcab (138623310): (RefSeq) protein kinase C alpha type isoform X1 [K02677; EC 2.7.11.13]
* 138629992: protein kinase C alpha type-like isoform X1 [K02677; EC 2.7.11.13]
* 138622813: GTPase HRas [K02833]
* fzd10 (138625657): frizzled 9/10 [K02842]
* fzd9b (138634761): frizzled 9/10 [K02842]
* rps6 (138630811): small subunit ribosomal protein S6e [K02991]
* lrp5 (138633397): (RefSeq) low-density lipoprotein receptor-related protein 5 [K03068]
* lrp6 (138634021): (RefSeq) low-density lipoprotein receptor-related protein 6 [K03068]
* gsk3ba (138629761): glycogen synthase kinase 3 beta [K03083; EC 2.7.11.26]
* sos2 (138632259): son of sevenless [K03099]
* 138634841: son of sevenless [K03099]
* tnfa (138634054): tumor necrosis factor superfamily, member 2 [K03156]
* 138615432: tumor necrosis factor receptor superfamily member 1A [K03158]
* tnfrsf1a (138619321): tumor necrosis factor receptor superfamily member 1A [K03158]
* wnt1 (138614773): wingless-type MMTV integration site family, member 1 [K03209]
* eif4ba (138628201): translation initiation factor 4B [K03258]
* eif4e1c (138617562): translation initiation factor 4E [K03259]
* eif4ea (138622752): translation initiation factor 4E [K03259]
* eif4e2 (138625347): translation initiation factor 4E [K03259]
* eif4eb (138633491): translation initiation factor 4E [K03259]
* eif4e2rs1 (138636722): translation initiation factor 4E [K03259]
* skp2 (138632055): (RefSeq) S-phase kinase-associated protein 2 [K03875]
* grb2b (138622439): (RefSeq) growth factor receptor-bound protein 2b [K04364]
* braf (138631289): B-Raf proto-oncogene serine/threonine-protein kinase [K04365; EC 2.7.11.1]
* raf1a (138635769): RAF proto-oncogene serine/threonine-protein kinase [K04366; EC 2.7.11.1]
* map2k1 (138626580): mitogen-activated protein kinase kinase 1 [K04368; EC 2.7.12.2]
* map2k2a (138618879): mitogen-activated protein kinase kinase 2 [K04369; EC 2.7.12.2]
* map2k2b (138625304): mitogen-activated protein kinase kinase 2 [K04369; EC 2.7.12.2]
* lamtor3 (138635810): ragulator complex protein LAMTOR3 [K04370]
* mapk1 (138625206): mitogen-activated protein kinase 1/3 [K04371; EC 2.7.11.24]
* mapk3 (138627605): mitogen-activated protein kinase 1/3 [K04371; EC 2.7.11.24]
* rps6ka2 (138618130): ribosomal protein S6 kinase alpha-1/2/3/6 [K04373; EC 2.7.11.1]
* rps6kal (138619979): ribosomal protein S6 kinase alpha-1/2/3/6 [K04373; EC 2.7.11.1]
* rps6ka3b (138625733): ribosomal protein S6 kinase alpha-1/2/3/6 [K04373; EC 2.7.11.1]
* rps6ka1 (138633892): ribosomal protein S6 kinase alpha-1/2/3/6 [K04373; EC 2.7.11.1]
* akt3a (138617724): RAC serine/threonine-protein kinase [K04456; EC 2.7.11.1]
* akt2 (138632808): RAC serine/threonine-protein kinase [K04456; EC 2.7.11.1]
* akt1 (138632826): RAC serine/threonine-protein kinase [K04456; EC 2.7.11.1]
* akt3b (138635976): RAC serine/threonine-protein kinase [K04456; EC 2.7.11.1]
* 138632389: inhibitor of nuclear factor kappa-B kinase subunit alpha-like isoform X1 [K04467; EC 2.7.11.10]
* 138614245: rho-related GTP-binding protein RhoA-D-like [K04513]
* rhoca (138616618): (RefSeq) ras homolog family member Ca [K04513]
* rhoab (138618269): (RefSeq) rho-related GTP-binding protein RhoA-B [K04513]
* 138623641: transforming protein RhoA [K04513]
* 138636900: rho-related GTP-binding protein RhoA-C-like [K04513]
* 138637255: rho-related GTP-binding protein RhoA-C-like [K04513]
* insb (138619896): insulin [K04526]
* ins (138635548): insulin [K04526]
* insra (138617394): insulin receptor [K04527; EC 2.7.10.1]
* insrb (138621219): insulin receptor [K04527; EC 2.7.10.1]
* 138624724: ribosomal protein S6 kinase beta [K04688; EC 2.7.11.1]
* 138632298: ribosomal protein S6 kinase beta [K04688; EC 2.7.11.1]
* rps6kb1a (138636210): ribosomal protein S6 kinase beta [K04688; EC 2.7.11.1]
* 138616197: insulin-like growth factor 1 receptor [K05087; EC 2.7.10.1]
* igf1ra (138628200): insulin-like growth factor 1 receptor [K05087; EC 2.7.10.1]
* igf1 (138622000): insulin-like growth factor 1 [K05459]
* igf3 (138637134): insulin-like growth factor 1 [K05459]
* pdpk1b (138616888): (RefSeq) 3-phosphoinositide-dependent protein kinase 1 isoform X1 [K06276; EC 2.7.11.1]
* 138625486: solute carrier family 3, member 2 [K06519]
* slc3a2a (138631794): solute carrier family 3, member 2 [K06519]
* slc3a2b (138631891): solute carrier family 3, member 2 [K06519]
* prkaa2 (138621254): (RefSeq) 5'-AMP-activated protein kinase catalytic subunit alpha-2 isoform X1 [K07198; EC 2.7.11.31]
* prkaa1 (138622205): (RefSeq) 5'-AMP-activated protein kinase catalytic subunit alpha-1 [K07198; EC 2.7.11.31]
* mtor (138618317): (RefSeq) serine/threonine-protein kinase mTOR isoform X1 [K07203; EC 2.7.11.1]
* rptor (138629894): (RefSeq) regulatory-associated protein of mTOR isoform X1 [K07204]
* tsc1a (138614545): tuberous sclerosis 1 [K07206]
* tsc1b (138624853): tuberous sclerosis 1 [K07206]
* tsc2 (138633961): tuberous sclerosis 2 [K07207]
* 138617439: GTP-binding protein Rheb isoform X1 [K07208]
* 138626406: GTP-binding protein Rheb-like [K07208]
* ikbkb (138626284): inhibitor of nuclear factor kappa-B kinase subunit beta [K07209; EC 2.7.11.10]
* stk11 (138625314): serine/threonine-protein kinase 11 [K07298; EC 2.7.11.1]
* 138622380: GTPase KRas [K07827]
* kras (138622845): (RefSeq) GTPase KRas [K07827]
* mlst8 (138616795): (RefSeq) target of rapamycin complex subunit lst8 [K08266]
* 138621553: rapamycin-insensitive companion of mTOR-like [K08267]
* ulk2 (138636738): (RefSeq) serine/threonine-protein kinase ULK2 [K08269; EC 2.7.11.1]
* ddit4 (138617135): DNA-damage-inducible transcript 4 [K08270]
* 138617593: DNA-damage-inducible transcript 4 [K08270]
* strada (138631353): STE20-related kinase adapter protein alpha [K08271]
* cab39l1 (138619932): calcium binding protein 39 [K08272]
* cab39 (138620370): calcium binding protein 39 [K08272]
* cab39l (138628709): calcium binding protein 39 [K08272]
* flcn (138619389): folliculin [K09594]
* clip1a (138621381): CAP-Gly domain-containing linker protein 1 [K10421]
* clip1b (138622221): CAP-Gly domain-containing linker protein 1 [K10421]
* telo2 (138616912): (RefSeq) telomere length regulation protein TEL2 homolog [K11137]
* sgk2b (138619497): serum/glucocorticoid-regulated kinase 1 [K13302; EC 2.7.11.1]
* 138634182: serum/glucocorticoid-regulated kinase 1 [K13302; EC 2.7.11.1]
* sgk1 (138635870): serum/glucocorticoid-regulated kinase 1 [K13302; EC 2.7.11.1]
* 138615429: solute carrier family 7 (L-type amino acid transporter), member 5 [K13780]
* slc7a5 (138630712): solute carrier family 7 (L-type amino acid transporter), member 5 [K13780]
* sec13 (138629114): (RefSeq) protein SEC13 homolog [K14004]
* seh1l (138614428): (RefSeq) nucleoporin SEH1 isoform X1 [K14299]
* slc38a9 (138632069): solute carrier family 38 (sodium-coupled neutral amino acid transporter), member 9 [K14995]
* rnf152 (138625702): (RefSeq) E3 ubiquitin-protein ligase rnf152 [K15705; EC 2.3.2.27]
* lpin2 (138617369): phosphatidate phosphatase LPIN [K15728; EC 3.1.3.4]
* lpin1a (138618192): phosphatidate phosphatase LPIN [K15728; EC 3.1.3.4]
* 138619687: phosphatidate phosphatase LPIN [K15728; EC 3.1.3.4]
* 138628286: phosphatidate phosphatase LPIN [K15728; EC 3.1.3.4]
* lpin1b (138635411): phosphatidate phosphatase LPIN [K15728; EC 3.1.3.4]
* 138631494: insulin receptor substrate 1-B [K16172]
* akt1s1 (138626998): (RefSeq) uncharacterized protein akt1s1 [K16184]
* rraga (138622051): Ras-related GTP-binding protein A/B [K16185]
* rragcb (138617126): Ras-related GTP-binding protein C/D [K16186]
* rragca (138623975): Ras-related GTP-binding protein C/D [K16186]
* rragd (138634127): Ras-related GTP-binding protein C/D [K16186]
* stradb (138629229): STE20-related kinase adapter protein beta [K17532]
* 138615867: protein kinase C beta type isoform X1 [K19662; EC 2.7.11.13]
* prkcg (138619368): classical protein kinase C gamma type [K19663; EC 2.7.11.13]
* grb10b (138617851): (RefSeq) growth factor receptor-bound protein 10 isoform X1 [K20064]
* 138623764: growth factor receptor-bound protein 10-like isoform X1 [K20064]
* sesn2 (138619148): sestrin 2 [K20394]
* tbc1d7 (138631700): (RefSeq) TBC1 domain family member 7 isoform X1 [K20396]
* lamtor1 (138633409): ragulator complex protein LAMTOR1 [K20397]
* lamtor2 (138630576): ragulator complex protein LAMTOR2 [K20398]
* lamtor4 (138636224): ragulator complex protein LAMTOR4 [K20399]
* fnip1 (138631981): folliculin-interacting protein 1 [K20400]
* deptor (138617897): (RefSeq) DEP domain-containing mTOR-interacting protein isoform X1 [K20402]
* 138629873: DEP domain-containing mTOR-interacting protein [K20402]
* tti1 (138618297): TELO2-interacting protein 1 [K20403]
* depdc5 (138631109): (RefSeq) GATOR1 complex protein DEPDC5 isoform X1 [K20404]
* nprl2 (138616472): (RefSeq) GATOR1 complex protein NPRL2 [K20405]
* nprl3 (138630895): (RefSeq) GATOR1 complex protein NPRL3 isoform X1 [K20406]
* mios (138614520): (RefSeq) GATOR2 complex protein MIOS [K20407]
* wdr24 (138616897): (RefSeq) GATOR2 complex protein WDR24 [K20408]
* wdr59 (138632659): (RefSeq) GATOR2 complex protein WDR59 isoform X1 [K20409]
* mapkap1 (138632067): (RefSeq) target of rapamycin complex 2 subunit MAPKAP1 isoform X1 [K20410]
* 138621736: LOW QUALITY PROTEIN: proline-rich protein 5-like [K20411]
* prr5a (138622885): (RefSeq) proline-rich protein 5a isoform X1 [K20411]
* prr5l (138630268): (RefSeq) proline-rich protein 5-like [K20411]
* ulk1b (138624110): (RefSeq) serine/threonine-protein kinase ULK1 isoform X1 [K21357; EC 2.7.11.1]
* ulk1a (138625655): (RefSeq) serine/threonine-protein kinase ULK1a isoform X1 [K21357; EC 2.7.11.1]
* castor1 (138631433): cytosolic arginine sensor for mTORC1 subunit 1 [K23080]
* castor2 (138636118): cytosolic arginine sensor for mTORC1 subunit 2 [K23081]
